Tyrosine metabolism in Bartonella rattimassiliensis 15908
Subsystem of EMBL GEMs Bartonella rattimassiliensis 15908, a genome-scale metabolic model of Bartonella rattimassiliensis 15908. It holds 4 reactions and 1 gene.
The model file names no subsystems; reactions are grouped by the subsystem or pathway that their identifiers have in BiGG, VMH, KEGG or MetaCyc, so a group may be only a fragment of its pathway.

- H2O + NAD+ + 2-Hydroxy-5-carboxymethylmuconate-Semialdehyde -> 2 H+ + NADH + 5-Carboxymethyl-2-hydroxymuconate in the cytosol. 4 carboxy 2 hydroxymuconate 6 semialdehyde dehydrogenase (EC 1.2.1.60), no gene assigned.
- 5-Carboxymethyl-2-hydroxymuconate -> 5-Carboxy-2-oxohept-3-enedioate in the cytosol. 5 carboxymethyl 2 hydroxymuconate delta isomerase (EC 5.3.3.10), no gene assigned.
- 2-Hydroxyhepta-2-4-dienedioate <-> 2-Oxohept-3-ene-1,7-dioate in the cytosol. 2-hydroxyhepta-2,4-diene-1,7-dioate isomerase, encoded by WP_007347514.1.
- H2O + 2-Oxohept-3-ene-1,7-dioate -> 2,4-Dihydroxyhept-2-enedioate in the cytosol. 2-oxo-hept-3-ene-1,7-dioate hydratase (EC 4.2.1.-), no gene assigned.